EMBL GEMs Micromonospora purpureochromogenes DSM 43821: Valine, leucine, and isoleucine metabolism
Organism: Micromonospora purpureochromogenes DSM 43821
20 reactions and 17 genes.
The model file names no subsystems; reactions are grouped by the subsystem or pathway that their identifiers have in BiGG, VMH, KEGG or MetaCyc, so a group may be only a fragment of its pathway.

reaction | equation | compartment | EC | gene rule | PMID
3HBCOAHL: 3-hydroxyisobutyryl-CoA hydrolase | H2O + (S)-3-Hydroxyisobutyryl-CoA -> CoA + H+ + 3-Hydroxy-2-methylpropanoate | cytosol | 3.1.2.4 | WP_088960008.1 | -
HIBDkt: 3-hydroxyisobutyrate dehydrogenase | NAD+ + 3-Hydroxy-2-methylpropanoate -> H+ + NADH + (S)-Methylmalonate semialdehyde | cytosol | 1.1.1.35 | - | -
ACLS: Acetolactate synthase | H+ + 2 Pyruvate -> (S)-2-Acetolactate + CO2 | cytosol | 2.2.1.6 | (WP_088963577.1 and WP_088963578.1) or (WP_088963577.1 and WP_088963616.1) or (WP_088963577.1 and WP_088963819.1) | -
KARA1: Ketol-acid reductoisomerase (2,3-dihydroxy-3-methylbutanoate) | (R)-2,3-Dihydroxy-3-methylbutanoate + NADP+ <-> (S)-2-Acetolactate + H+ + NADPH | cytosol | 1.1.1.86 | WP_088963576.1 | -
ACOADH2: Acyl CoA dehydrogenase  isobutyryl CoA | O2 + 2 Isobutyryl-CoA -> 2 H2O + 2 2-Methylprop-2-enoyl-CoA | cytosol | 1.3.99.2 | WP_088959618.1 or WP_088959970.1 | -
DHAD1: Dihydroxy-acid dehydratase (2,3-dihydroxy-3-methylbutanoate) | (R)-2,3-Dihydroxy-3-methylbutanoate -> 3-Methyl-2-oxobutanoate + H2O | cytosol | 4.2.1.9 | WP_088963580.1 | -
IPPS: 2-isopropylmalate synthase | 3-Methyl-2-oxobutanoate + Acetyl-CoA + H2O -> 3-Carboxy-3-hydroxy-4-methylpentanoate + CoA + H+ | cytosol | 2.3.3.13 | WP_088959868.1 or WP_088963566.1 | -
IPPMIb: 2-isopropylmalate hydratase | 2-Isopropylmaleate + H2O <-> 3-Carboxy-3-hydroxy-4-methylpentanoate | cytosol | 4.2.1.33 | WP_088963551.1 and WP_088963552.1 | -
VALDHr: Valine dehydrogenase | H2O + NAD+ + L-Valine <-> 3-Methyl-2-oxobutanoate + H+ + NADH + Ammonium | cytosol | 1.4.1.23, 1.4.1.9 | WP_088959464.1 | -
VALTA: Valine transaminase | 2-Oxoglutarate + L-Valine <-> 3-Methyl-2-oxobutanoate + L-Glutamate | cytosol | 2.6.1.6 | WP_088963570.1 | -
ILETA: Isoleucine transaminase | 2-Oxoglutarate + L-Isoleucine <-> (S)-3-Methyl-2-oxopentanoate + L-Glutamate | cytosol | 2.6.1.42 | WP_088963570.1 | -
LEUTA: Leucine transaminase | 2-Oxoglutarate + L-Leucine <-> 4-Methyl-2-oxopentanoate + L-Glutamate | cytosol | 2.6.1.67 | WP_088963570.1 | -
LLEUDr: L leucine dehydrogenase | H2O + L-Leucine + NAD+ <-> 4-Methyl-2-oxopentanoate + H+ + NADH + Ammonium | cytosol | 1.4.1.9 | WP_088959464.1 | -
IPMD: 3-isopropylmalate dehydrogenase | 3-Carboxy-2-hydroxy-4-methylpentanoate + NAD+ -> 3-Carboxy-4-methyl-2-oxopentanoate + H+ + NADH | cytosol | 1.1.1.85 | WP_088963571.1 | -
OMCDC: 2-Oxo-4-methyl-3-carboxypentanoate decarboxylation | 3-Carboxy-4-methyl-2-oxopentanoate + H+ -> 4-Methyl-2-oxopentanoate + CO2 | cytosol | 1.1.1.85 | none (spontaneous) | -
IPPMIa: 3-isopropylmalate dehydratase | 3-Carboxy-2-hydroxy-4-methylpentanoate <-> 2-Isopropylmaleate + H2O | cytosol | 4.2.1.33 | WP_088963551.1 and WP_088963552.1 | -
THRD_L: L-threonine deaminase | L-Threonine -> 2-Oxobutanoate + Ammonium | cytosol | 4.3.1.19 | WP_088963907.1 | -
ACHBS: 2-aceto-2-hydroxybutanoate synthase | 2-Oxobutanoate + H+ + Pyruvate -> (S)-2-Aceto-2-hydroxybutanoate + CO2 | cytosol | 2.2.1.6 | - | -
KARA2: Ketol-acid reductoisomerase (2-Acetolactate) | (S)-2-Aceto-2-hydroxybutanoate + H+ + NADPH <-> (R)-2,3-Dihydroxy-3-methylpentanoate + NADP+ | cytosol | 1.1.1.86 | WP_088963576.1 | -
DHAD2: Dihydroxy-acid dehydratase (2,3-dihydroxy-3-methylpentanoate) | (R)-2,3-Dihydroxy-3-methylpentanoate -> (S)-3-Methyl-2-oxopentanoate + H2O | cytosol | 4.2.1.9 | WP_088963580.1 | -